Organism: Ascobolus immersus RN42. Proteins placed by automatic annotation (unreviewed entries).

Member: 2-(3-amino-3-carboxypropyl)histidine synthase (EC 2.5.1.108). Genes: BJ508DRAFT_316854 (A0A3N4IMH1)
  L-histidyl-[translation elongation factor 2] + S-adenosyl-L-methionine = 2-[(3S)-amino-3-carboxypropyl]-L-histidyl-[translation elongation factor 2] + S-methyl-5'-thioadenosine + H(+) [RHEA:36783]
Member: diphthine methyl ester synthase (EC 2.1.1.314). Genes: BJ508DRAFT_415408 (A0A3N4I2T0)
  2-[(3S)-amino-3-carboxypropyl]-L-histidyl-[translation elongation factor 2] + 4 S-adenosyl-L-methionine = diphthine methyl ester-[translation elongation factor 2] + 4 S-adenosyl-L-homocysteine + 3 H(+) [RHEA:42652]
Member. Genes: BJ508DRAFT_323301 (A0A3N4IKS7)
  [3Fe-4S](1+)-[protein] + Fe(2+)-[Dph3] = [3Fe-4S](0)-[protein] + Fe(3+)-[Dph3] [RHEA:71235]
  2 [3Fe-4S](0)-[protein] + 2 Fe(2+)-[Dph3] + NADH = 2 [4Fe-4S](1+)-[protein] + 2 [Dph3] + NAD(+) + H(+) [RHEA:71239]
Other members. Genes: BJ508DRAFT_376392 (A0A3N4I7M0), BJ508DRAFT_410721 (A0A3N4ISJ2)

Pathway: peptidyl-diphthamide biosynthesis (protein modification) in Ascobolus immersus RN42.
